7,8-dihydroneopterin triphosphate biosynthesis in Nocardioides oleivorans

Class: Cofactor biosynthesis. Proteins placed by automatic annotation (unreviewed entries).

Sub-pathway: 7,8-dihydroneopterin triphosphate from GTP
Step 1 of 1: GTP cyclohydrolase I (EC 3.5.4.16). Genes: folE (EUA93_04255, A0A4Q2RXW7)
  GTP + H2O = 7,8-dihydroneopterin 3'-triphosphate + formate + H(+) [RHEA:17473]
